One carbon pool by folate - Drosophila willistoni
KEGG pathway dwi00670
Organism: Drosophila willistoni (Eukaryotes > Animals > Insects > Diptera)
Genes are placed on KEGG's reference pathway by orthology. The organism may not use every step.
Class: Metabolism > Metabolism of cofactors and vitamins

C1-unit interconversion, eukaryotes (module M00141, complete in this genome):
(1) Tetrahydrofolate <=> 5,10-Methylenetetrahydrofolate. 5,10-Methylenetetrahydrofolate + Glycine + H2O <=> Tetrahydrofolate + L-Serine (R00945, EC 2.1.2.1). Catalysed by glycine hydroxymethyltransferase: 124461068, Shmt (6641349).
(2) 5,10-Methylenetetrahydrofolate <=> 5,10-Methenyltetrahydrofolate. 5,10-Methylenetetrahydrofolate + NADP+ <=> 5,10-Methenyltetrahydrofolate + NADPH (R01220, EC 1.5.1.5). Catalysed by methylenetetrahydrofolate dehydrogenase (NADP+) / methenyltetrahydrofolate cyclohydrolase / formyltetrahydrofolate synthetase: pug (6648231). Alternatively: 5,10-Methylenetetrahydrofolate + NAD+ <=> 5,10-Methenyltetrahydrofolate + NADH (R01218, EC 1.5.1.15). Catalysed by methylenetetrahydrofolate dehydrogenase(NAD+) / 5,10-methenyltetrahydrofolate cyclohydrolase: Nmdmc (6650774).
(3) 5,10-Methenyltetrahydrofolate <=> 10-Formyltetrahydrofolate. 5,10-Methenyltetrahydrofolate + H2O <=> 10-Formyltetrahydrofolate + H+ (R01655, EC 3.5.4.9). Catalysed by methylenetetrahydrofolate dehydrogenase (NADP+) / methenyltetrahydrofolate cyclohydrolase / formyltetrahydrofolate synthetase: pug; methylenetetrahydrofolate dehydrogenase(NAD+) / 5,10-methenyltetrahydrofolate cyclohydrolase: Nmdmc.
(4) 10-Formyltetrahydrofolate <=> Tetrahydrofolate. Tetrahydrofolate + Formate + ATP <=> ADP + Orthophosphate + 10-Formyltetrahydrofolate (R00943, EC 6.3.4.3). Catalysed by methylenetetrahydrofolate dehydrogenase (NADP+) / methenyltetrahydrofolate cyclohydrolase / formyltetrahydrofolate synthetase: pug.

Methionine degradation (module M00035, complete in this genome):
(1) L-Methionine => S-Adenosyl-L-methionine. Orthophosphate + Diphosphate + S-Adenosyl-L-methionine <=> ATP + L-Methionine + H2O (R00177, EC 2.5.1.6). Catalysed by S-adenosylmethionine synthetase: Sam-S (6644388).
(2) S-Adenosyl-L-methionine => S-Adenosyl-L-homocysteine. Reaction R04858. No gene is listed for this step.
(3) S-Adenosyl-L-homocysteine => L-Homocysteine. S-Adenosyl-L-homocysteine + H2O <=> Adenosine + L-Homocysteine (R00192, EC 3.13.2.1). Catalysed by adenosylhomocysteinase: Ahcy (6641149), AhcyL1 (6645000), AhcyL2 (6651622).
(4) L-Serine + L-Homocysteine => L-Cystathionine. L-Serine + L-Homocysteine <=> L-Cystathionine + H2O (R01290, EC 4.2.1.22). Catalysed by cystathionine beta-synthase: 6648424.

Further reactions:
* Sarcosine => Glycine. Sarcosine + Tetrahydrofolate + Electron-transferring flavoprotein <=> Glycine + 5,10-Methylenetetrahydrofolate + Reduced electron-transferring flavoprotein (R00611, EC 1.5.8.3). Catalysed by sarcosine dehydrogenase: Sardh (6652181).
* L-Cystathionine => L-Cysteine. L-Cystathionine + H2O <=> L-Cysteine + Ammonia + 2-Oxobutanoate (R01001, EC 4.4.1.1). Catalysed by cystathionine gamma-lyase: Cth (6639663), 6645244.
* Betaine aldehyde => Betaine. Betaine aldehyde + NAD+ + H2O <=> Betaine + NADH + 2 H+ (R02565, EC 1.2.1.8). Catalysed by aldehyde dehydrogenase family 7 member A1: Aldh7A1 (6643070).
* Betaine aldehyde => Betaine. Betaine aldehyde + NADP+ + H2O <=> Betaine + NADPH + 2 H+ (R02566, EC 1.2.1.8). Catalysed by aldehyde dehydrogenase family 7 member A1: Aldh7A1.
* Tetrahydrofolate <=> 5,10-Methylenetetrahydrofolate. [Protein]-S8-aminomethyldihydrolipoyllysine + Tetrahydrofolate <=> Dihydrolipoylprotein + 5,10-Methylenetetrahydrofolate + Ammonia (R04125, EC 2.1.2.10). Catalysed by glycine cleavage system T protein (aminomethyltransferase): 6642313.
* 5,10-Methylenetetrahydrofolate <=> Dihydrofolate. dUMP + 5,10-Methylenetetrahydrofolate <=> Dihydrofolate + dTMP (R02101, EC 2.1.1.45). Catalysed by thymidylate synthase: 6651868.
* Dihydrofolate <=> Tetrahydrofolate. Tetrahydrofolate + NAD+ <=> Dihydrofolate + NADH + H+ (R00936, EC 1.5.1.3). Catalysed by dihydrofolate reductase: Dhfr (6647003).
* Dihydrofolate <=> Tetrahydrofolate. Tetrahydrofolate + NADP+ <=> Dihydrofolate + NADPH + H+ (R00939, EC 1.5.1.3). Catalysed by dihydrofolate reductase: Dhfr.
* 5,10-Methenyltetrahydrofolate => Folinic acid. Folinic acid <=> 5,10-Methenyltetrahydrofolate + H2O (R02300, EC 2.1.2.10). Catalysed by glycine cleavage system T protein (aminomethyltransferase): 6642313.
* Folinic acid => 5,10-Methenyltetrahydrofolate. ATP + Folinic acid + H+ <=> ADP + Orthophosphate + 5,10-Methenyltetrahydrofolate (R02301, EC 6.3.3.2). Catalysed by 5-formyltetrahydrofolate cyclo-ligase: Mthfs (6652173).
* 5,10-Methenyltetrahydrofolate => Tetrahydrofolate. 5'-Phosphoribosylglycinamide + 5,10-Methenyltetrahydrofolate + H2O <=> 5'-Phosphoribosyl-N-formylglycinamide + Tetrahydrofolate (R04326, EC 2.1.2.2). Catalysed by phosphoribosylamine--glycine ligase / phosphoribosylglycinamide formyltransferase / phosphoribosylformylglycinamidine cyclo-ligase: Gart (6642061).
* 10-Formyltetrahydrofolate => Tetrahydrofolate. 10-Formyltetrahydrofolate + NADP+ + H2O <=> Tetrahydrofolate + CO2 + NADPH + H+ (R00941, EC 1.5.1.6). Catalysed by formyltetrahydrofolate dehydrogenase: 6646785.
* 10-Formyltetrahydrofolate <=> Tetrahydrofolate. 10-Formyltetrahydrofolate + 5'-Phosphoribosylglycinamide <=> Tetrahydrofolate + 5'-Phosphoribosyl-N-formylglycinamide (R04325, EC 2.1.2.2). Catalysed by phosphoribosylamine--glycine ligase / phosphoribosylglycinamide formyltransferase / phosphoribosylformylglycinamidine cyclo-ligase: Gart.
* 10-Formyltetrahydrofolate <=> Tetrahydrofolate. 10-Formyltetrahydrofolate + 1-(5'-Phosphoribosyl)-5-amino-4-imidazolecarboxamide <=> Tetrahydrofolate + 1-(5'-Phosphoribosyl)-5-formamido-4-imidazolecarboxamide (R04560, EC 2.1.2.3). Catalysed by phosphoribosylaminoimidazolecarboxamide formyltransferase / IMP cyclohydrolase: 6650656.
* Glycine + S-Adenosyl-L-methionine => Sarcosine + S-Adenosyl-L-homocysteine. S-Adenosyl-L-methionine + Glycine <=> S-Adenosyl-L-homocysteine + Sarcosine (R00367, EC 2.1.1.20). Catalysed by glycine N-methyltransferase: 6651484.
* L-Homocysteine => L-Methionine. S-Methyl-L-methionine + L-Homocysteine <=> 2 L-Methionine (R11063, EC 2.1.1.10). Catalysed by homocysteine S-methyltransferase: 6644153, 6644154.
* Folate => Tetrahydrofolate. Tetrahydrofolate + 2 NAD+ <=> Folate + 2 NADH + 2 H+ (R00937, EC 1.5.1.3). Catalysed by dihydrofolate reductase: Dhfr.
* Folate => Tetrahydrofolate. Tetrahydrofolate + 2 NADP+ <=> Folate + 2 NADPH + 2 H+ (R00940, EC 1.5.1.3). Catalysed by dihydrofolate reductase: Dhfr.
* Folate <=> Dihydrofolate. Dihydrofolate + NAD+ <=> Folate + NADH + H+ (R02235, EC 1.5.1.3). Catalysed by dihydrofolate reductase: Dhfr.
* Folate <=> Dihydrofolate. Dihydrofolate + NADP+ <=> Folate + NADPH + H+ (R02236, EC 1.5.1.3). Catalysed by dihydrofolate reductase: Dhfr.

Other genes on the map:
* 6649544: glycine dehydrogenase (decarboxylating), mitochondrial [K00281; EC 1.4.4.2]
* 6645678: dihydrolipoyl dehydrogenase, mitochondrial [K00382; EC 1.8.1.4]
* ppl (6645776): glycine cleavage system H protein, mitochondrial [K02437]

Modules complete in this genome:
* Methionine degradation (M00035)
* C1-unit interconversion, eukaryotes (M00141)
* Cysteine biosynthesis, homocysteine + serine => cysteine (M00338)
* Glycine cleavage system (M00621)
